EMBL GEMs Bacillus alkalitelluris DSM 16976: Glyoxylate and dicarboxylate metabolism
Organism: Bacillus alkalitelluris DSM 16976
3 reactions and 3 genes.
The model file names no subsystems; reactions are grouped by the subsystem or pathway that their identifiers have in BiGG, VMH, KEGG or MetaCyc, so a group may be only a fragment of its pathway.

1. Glycolate oxidase (GLYCTO1), EC 1.1.3.15
   Glycolate + O2 → Glyoxylate + Hydrogen peroxide  (cytosol)
   Genes: WP_078549553.1

2. Glyoxylate oxidase (GLXO1)
   Glyoxylate + H2O + NAD+ → 2 H+ + NADH + Oxalate  (cytosol)
   Genes: WP_078547893.1

3. Glycine oxidase (GLYO1), EC 1.4.3.19, 1.4.3.3
   Glycine + H2O + O2 → Glyoxylate + Hydrogen peroxide + Ammonium  (cytosol)
   Genes: WP_078549041.1